Glutathione metabolism in Aeromonas bestiarum
Subsystem of Aeromonas_bestiarum_S24_bc24_testmultiplegenomes (TheMEMOLab/SalmonMicrobialGenomeAtlas_SMGA), a genome-scale metabolic model of Aeromonas bestiarum. It holds 6 reactions and 12 genes.
The model file names no subsystems; reactions are grouped by the subsystem or pathway that their identifiers have in BiGG, VMH, KEGG or MetaCyc, so a group may be only a fragment of its pathway.

reaction | equation | compartment | EC | gene rule | PMID
R_rxn00086: glutathione NADP plus oxidoreductase | NADP+ + 2 Reduced glutathione -> H+ + NADPH + Oxidized glutathione | cytosol | 1.6.4.2, 1.8.1.7 | Aeromonas_bestiarum_S24_bc24__testmultiplegenomes.RAST.CDS.594 | -
R_rxn00205: glutathione hydrogen peroxide oxidoreductase | Hydrogen peroxide + 2 Reduced glutathione -> 2 H2O + Oxidized glutathione | cytosol | 1.11.1.9 | Aeromonas_bestiarum_S24_bc24__testmultiplegenomes.RAST.CDS.4552 or Aeromonas_bestiarum_S24_bc24__testmultiplegenomes.RAST.CDS.2731 | -
R_rxn00350: glutathione gamma glutamylaminopeptidase | H2O + Reduced glutathione <-> L-Glutamate + Cys Gly | cytosol | 2.3.2.2, 3.4.19.13 | Aeromonas_bestiarum_S24_bc24__testmultiplegenomes.RAST.CDS.1945 | -
R_rxn00650: L cysteinylglycine dipeptidase | H2O + Cys Gly <-> Glycine + L-Cysteine | cytosol | 3.4.11.1, 3.4.11.2, 3.4.11.23 | Aeromonas_bestiarum_S24_bc24__testmultiplegenomes.RAST.CDS.3968 or Aeromonas_bestiarum_S24_bc24__testmultiplegenomes.RAST.CDS.3372 or Aeromonas_bestiarum_S24_bc24__testmultiplegenomes.RAST.CDS.2838 or Aeromonas_bestiarum_S24_bc24__testmultiplegenomes.RAST.CDS.1275 or Aeromonas_bestiarum_S24_bc24__testmultiplegenomes.RAST.CDS.3372 or (Aeromonas_bestiarum_S24_bc24__testmultiplegenomes.RAST.CDS.3286 or Aeromonas_bestiarum_S24_bc24__testmultiplegenomes.RAST.CDS.3285) | -
R_rxn00646: L glutamate L cysteine gamma ligase ADP forming | ATP + L-Glutamate + L-Cysteine -> H+ + ADP + Phosphate + Gamma-L-Glutamyl-L-cysteine | cytosol | 6.3.2.2 | Aeromonas_bestiarum_S24_bc24__testmultiplegenomes.RAST.CDS.4471 | -
R_rxn00351: gamma L glutamyl L cysteine glycine ligase ADP forming | ATP + Glycine + Gamma-L-Glutamyl-L-cysteine -> H+ + ADP + Phosphate + Reduced glutathione | cytosol | 6.3.2.3 | Aeromonas_bestiarum_S24_bc24__testmultiplegenomes.RAST.CDS.1862 | -

Genes: Aeromonas_bestiarum_S24_bc24__testmultiplegenomes.RAST.CDS.594, Aeromonas_bestiarum_S24_bc24__testmultiplegenomes.RAST.CDS.4552, Aeromonas_bestiarum_S24_bc24__testmultiplegenomes.RAST.CDS.2731, Aeromonas_bestiarum_S24_bc24__testmultiplegenomes.RAST.CDS.1945, Aeromonas_bestiarum_S24_bc24__testmultiplegenomes.RAST.CDS.1862, Aeromonas_bestiarum_S24_bc24__testmultiplegenomes.RAST.CDS.4471, Aeromonas_bestiarum_S24_bc24__testmultiplegenomes.RAST.CDS.3968, Aeromonas_bestiarum_S24_bc24__testmultiplegenomes.RAST.CDS.3372, Aeromonas_bestiarum_S24_bc24__testmultiplegenomes.RAST.CDS.2838, Aeromonas_bestiarum_S24_bc24__testmultiplegenomes.RAST.CDS.1275, Aeromonas_bestiarum_S24_bc24__testmultiplegenomes.RAST.CDS.3286, Aeromonas_bestiarum_S24_bc24__testmultiplegenomes.RAST.CDS.3285